L-proline biosynthesis in Chryseobacterium mucoviscidosis

Class: Amino-acid biosynthesis. Proteins placed by automatic annotation (unreviewed entries).

Sub-pathway: L-proline from L-glutamate 5-semialdehyde
Step 1 of 1: pyrroline-5-carboxylate reductase (EC 1.5.1.2). Genes: proC (B0E34_20205, A0A202BRI7)
  L-proline + NADP(+) = (S)-1-pyrroline-5-carboxylate + NADPH + 2 H(+) [RHEA:14109]
  L-proline + NAD(+) = (S)-1-pyrroline-5-carboxylate + NADH + 2 H(+) [RHEA:14105]

Not placed at a step:
Other members. Genes: B0E34_00140 (A0A202CI43)
